# Phenylalanine metabolism - Mycolicibacterium anyangense
KEGG pathway many00360
Organism: Mycolicibacterium anyangense (Prokaryotes > Bacteria > Actinomycetota > Mycolicibacterium)
Derived from the reference map by orthology, which does not show that the pathway is active here.
Class: Metabolism > Amino acid metabolism

## Trans-cinnamate degradation, trans-cinnamate => acetyl-CoA (module M00545, complete in this genome)
Step 1: trans-Cinnamate => cis-3-(3-Carboxyethenyl)-3,5-cyclohexadiene-1,2-diol. Reaction R06783. No gene is listed for this step.
Step 2: cis-3-(3-Carboxyethenyl)-3,5-cyclohexadiene-1,2-diol => trans-2,3-Dihydroxycinnamate. Reaction R06785. No gene is listed for this step.
Step 3: From the substrate of step 1: trans-Cinnamate => trans-3-Hydroxycinnamate. Reaction R06781. No gene is listed for this step.
Step 4: trans-3-Hydroxycinnamate => trans-2,3-Dihydroxycinnamate. trans-3-Hydroxycinnamate + Oxygen + NADH + H+ <=> trans-2,3-Dihydroxycinnamate + H2O + NAD+ (R06787, EC 1.14.13.127). Catalysed by 3-(3-hydroxy-phenyl)propionate hydroxylase: mhpA_1 (MANY_02520), mhpA_2 (MANY_44350).
Step 5: trans-2,3-Dihydroxycinnamate => 2-Hydroxy-6-ketononatrienedioate. trans-2,3-Dihydroxycinnamate + Oxygen <=> 2-Hydroxy-6-ketononatrienedioate (R06788, EC 1.13.11.16). Catalysed by 2,3-dihydroxyphenylpropionate 1,2-dioxygenase: mhpB (MANY_24520).
Step 6: 2-Hydroxy-6-ketononatrienedioate => 2-Hydroxy-2,4-pentadienoate. 2-Hydroxy-6-ketononatrienedioate + H2O <=> 2-Hydroxy-2,4-pentadienoate + Fumarate (R06789, EC 3.7.1.14). Catalysed by 2-hydroxy-6-oxonona-2,4-dienedioate hydrolase: MANY_24470.
Step 7: 2-Hydroxy-2,4-pentadienoate => 4-Hydroxy-2-oxopentanoate. 2-Hydroxy-2,4-pentadienoate + H2O <=> 4-Hydroxy-2-oxopentanoate (R02601, EC 4.2.1.80). Catalysed by 2-keto-4-pentenoate hydratase: MANY_01910, MANY_02540, MANY_32620.
Step 8: 4-Hydroxy-2-oxopentanoate => Acetaldehyde. Acetaldehyde + Pyruvate <=> 4-Hydroxy-2-oxopentanoate (R00750, EC 4.1.3.39). Catalysed by 4-hydroxy 2-oxovalerate aldolase: mhpE (MANY_02560), bphI-2 (MANY_32600).
Step 9: Acetaldehyde <=> Acetyl-CoA. Acetaldehyde + CoA + NAD+ <=> Acetyl-CoA + NADH + H+ (R00228, EC 1.2.1.10). Catalysed by acetaldehyde dehydrogenase: mhpF_1 (MANY_02550), mhpF_2 (MANY_32610).

## Phenylacetate degradation, phenylaxetate => acetyl-CoA/succinyl-CoA (module M00878, partly present)
Step 1: Phenylacetic acid => Phenylacetyl-CoA. ATP + Phenylacetic acid + CoA <=> AMP + Diphosphate + Phenylacetyl-CoA (R02539, EC 6.2.1.30). Catalysed by phenylacetate-CoA ligase: paaK_1 (MANY_08330), paaK_2 (MANY_24670).
Step 2: Phenylacetyl-CoA => 2-(1,2-Epoxy-1,2-dihydrophenyl)acetyl-CoA. Reaction R09838. No gene is listed for this step.
Step 3: 2-(1,2-Epoxy-1,2-dihydrophenyl)acetyl-CoA <=> 2-Oxepin-2(3H)-ylideneacetyl-CoA (R09837, EC 5.3.3.18). Catalysed by 2-(1,2-epoxy-1,2-dihydrophenyl)acetyl-CoA isomerase: MANY_04630, MANY_04760, MANY_08720, MANY_18710, MANY_24570.
Step 4: 2-Oxepin-2(3H)-ylideneacetyl-CoA => 3-Oxo-5,6-dehydrosuberyl-CoA semialdehyde. Reaction R09836. No gene is listed for this step.
Step 5: 3-Oxo-5,6-dehydrosuberyl-CoA semialdehyde => 3-Oxo-5,6-dehydrosuberyl-CoA. Reaction R09820. No gene is listed for this step.
Step 6: 3-Oxo-5,6-dehydrosuberyl-CoA => 5-Carboxy-2-pentenoyl-CoA. 3-Oxo-5,6-dehydrosuberyl-CoA + CoA <=> 5-Carboxy-2-pentenoyl-CoA + Acetyl-CoA (R09839, EC 2.3.1.223). Catalysed by 2-(1,2-epoxy-1,2-dihydrophenyl)acetyl-CoA isomerase: MANY_04630, MANY_04760, MANY_08720, MANY_18710, MANY_24570.
Step 7: 5-Carboxy-2-pentenoyl-CoA => (3S)-3-Hydroxyadipyl-CoA. 5-Carboxy-2-pentenoyl-CoA + H2O <=> (3S)-3-Hydroxyadipyl-CoA (R06942, EC 4.2.1.17). Catalysed by enoyl-CoA hydratase: echA17 (MANY_03260), echA12_2 (MANY_10790), MANY_21400, echA8 (MANY_27370).
Step 8: (3S)-3-Hydroxyadipyl-CoA => 3-Oxoadipyl-CoA. (3S)-3-Hydroxyadipyl-CoA + NAD+ <=> 3-Oxoadipyl-CoA + NADH + H+ (R06941, EC 1.1.1.157). Catalysed by 3-hydroxybutyryl-CoA dehydrogenase: fadB2 (MANY_46920).
Step 9: 3-Oxoadipyl-CoA => Succinyl-CoA. Reaction R00829. No gene is listed for this step.

## Further reactions
- 3-(2,3-Dihydroxyphenyl)propanoate => 2-Hydroxy-6-oxonona-2,4-diene-1,9-dioate. 3-(2,3-Dihydroxyphenyl)propanoate + Oxygen <=> 2-Hydroxy-6-oxonona-2,4-diene-1,9-dioate (R04376, EC 1.13.11.16). Catalysed by 2,3-dihydroxyphenylpropionate 1,2-dioxygenase: mhpB.
- 3-(3-Hydroxyphenyl)propanoic acid => 3-(2,3-Dihydroxyphenyl)propanoate. 3-(3-Hydroxyphenyl)propanoic acid + Oxygen + NADH + H+ <=> 3-(2,3-Dihydroxyphenyl)propanoate + H2O + NAD+ (R06786, EC 1.14.13.127). Catalysed by 3-(3-hydroxy-phenyl)propionate hydroxylase: mhpA_1, mhpA_2.
- Phenylpyruvate <=> L-Phenylalanine. L-Phenylalanine + 2-Oxoglutarate <=> Phenylpyruvate + L-Glutamate (R00694, EC 2.6.1.9). Catalysed by histidinol-phosphate aminotransferase: hisC (MANY_11630), pat (MANY_35870).
- 2-Phenylacetamide => Phenylacetic acid. 2-Phenylacetamide + H2O <=> Phenylacetic acid + Ammonia (R02540, EC 3.5.1.4). Catalysed by amidase: amiC (MANY_05090), MANY_06390, MANY_14050, amiA2 (MANY_19830), amiB2 (MANY_24070), MANY_40070.
- L-Phenylalanine => 2-Phenylacetamide. L-Phenylalanine + Oxygen <=> 2-Phenylacetamide + CO2 (R00698, EC 1.11.1.21). Catalysed by catalase-peroxidase: katG1 (MANY_13740).
- L-Phenylalanine => Phenethylamine. L-Phenylalanine <=> Phenethylamine + CO2 (R00699, EC 4.1.1.28). Catalysed by aromatic-L-amino-acid/L-tryptophan decarboxylase: MANY_33210.
- Phenethylamine <=> Phenylacetaldehyde. Phenethylamine + Oxygen + H2O <=> Phenylacetaldehyde + Ammonia + Hydrogen peroxide (R02613, EC 1.4.3.21, 1.4.3.4). Catalysed by monoamine oxidase: MANY_00310, aofH (MANY_35430); primary-amine oxidase: MANY_05140.
- Phenylethyl alcohol <=> Phenylacetaldehyde. Phenylethyl alcohol + NAD+ <=> Phenylacetaldehyde + NADH + H+ (R02611, EC 1.1.1.90). Catalysed by aryl-alcohol dehydrogenase: MANY_26330.

## Compounds on the reference map, across all species
Pyruvate; Acetyl-CoA; Succinate; L-Phenylalanine; L-Tyrosine; Acetaldehyde; Succinyl-CoA; Fumarate; Phenylpyruvate; trans-Cinnamate; Benzoyl-CoA; Phenylacetyl-CoA; 2-Hydroxy-2,4-pentadienoate; Phenylacetaldehyde; 4-Hydroxyphenylacetate; 3-(2-Hydroxyphenyl)propanoate; trans-2-Hydroxycinnamate; alpha-Oxo-benzeneacetic acid; 3-Oxoadipyl-CoA; D-Phenylalanine; 2-Phenylacetamide; 2-Hydroxy-3-phenylpropenoate; N-Acetyl-L-phenylalanine; 4-Hydroxy-2-oxopentanoate; 3-(2,3-Dihydroxyphenyl)propanoate; Phenylacetylglutamine; 2-Hydroxy-6-oxonona-2,4-diene-1,9-dioate; Phenethylamine; 3-Hydroxyphenylacetate; Phenylacetylglycine; Phenyllactate; Phenylpropanoate; 2-Hydroxyphenylacetate; Phenylethyl alcohol; 2,6-Dihydroxyphenylacetate; Phenylacetic acid; 3-(3-Hydroxyphenyl)propanoic acid; cis-3-(Carboxy-ethyl)-3,5-cyclo-hexadiene-1,2-diol; trans-3-Hydroxycinnamate; cis-3-(3-Carboxyethenyl)-3,5-cyclohexadiene-1,2-diol; trans-2,3-Dihydroxycinnamate; 2-Hydroxy-6-ketononatrienedioate; 5-Carboxy-2-pentenoyl-CoA; (3S)-3-Hydroxyadipyl-CoA; Phenylglyoxylyl-CoA; 3-Oxo-5,6-dehydrosuberyl-CoA; 3-Oxo-5,6-dehydrosuberyl-CoA semialdehyde; 2-Oxepin-2(3H)-ylideneacetyl-CoA; 2-(1,2-Epoxy-1,2-dihydrophenyl)acetyl-CoA

## Modules complete in this genome
- Trans-cinnamate degradation, trans-cinnamate => acetyl-CoA (M00545)

## Related pathways
- Glycolysis / Gluconeogenesis; Citrate cycle (TCA cycle); Tyrosine metabolism; Benzoate degradation; Phenylalanine, tyrosine and tryptophan biosynthesis; Styrene degradation
